Pathway: Amino sugar and nucleotide sugar metabolism - Fusarium vanettenii
KEGG pathway nhe00520
Organism: Fusarium vanettenii (Eukaryotes > Fungi > Ascomycetes > Sordariomycetes)
Genes are placed on KEGG's reference pathway by orthology. The organism may not use every step.
Class: Metabolism > Glycan biosynthesis and metabolism

UDP-GlcNAc biosynthesis, eukaryotes, Fru-6P => UDP-GlcNAc (module M00892, complete in this genome)
1) D-Fructose 6-phosphate => D-Glucosamine 6-phosphate. L-Glutamine + D-Fructose 6-phosphate <=> L-Glutamate + D-Glucosamine 6-phosphate (R00768, EC 2.6.1.16). Catalysed by glutamine---fructose-6-phosphate transaminase (isomerizing): NECHADRAFT_98707.
2) D-Glucosamine 6-phosphate => N-Acetyl-D-glucosamine 6-phosphate. Acetyl-CoA + D-Glucosamine 6-phosphate <=> CoA + N-Acetyl-D-glucosamine 6-phosphate (R02058, EC 2.3.1.4). Catalysed by glucosamine-phosphate N-acetyltransferase: NECHADRAFT_35450.
3) N-Acetyl-D-glucosamine 6-phosphate <=> N-Acetyl-alpha-D-glucosamine 1-phosphate (R08193, EC 5.4.2.3). Catalysed by phosphoacetylglucosamine mutase: NECHADRAFT_98722.
4) N-Acetyl-alpha-D-glucosamine 1-phosphate => UDP-N-acetyl-alpha-D-glucosamine. UTP + N-Acetyl-alpha-D-glucosamine 1-phosphate <=> Diphosphate + UDP-N-acetyl-alpha-D-glucosamine (R00416, EC 2.7.7.23). Catalysed by UDP-N-acetylglucosamine/UDP-N-acetylgalactosamine diphosphorylase: NECHADRAFT_65819.

UDP-Glc biosynthesis, Glc => UDP-Glc (module M00549, complete in this genome)
1) alpha-D-Glucose => alpha-D-Glucose 6-phosphate. ATP + alpha-D-Glucose <=> ADP + alpha-D-Glucose 6-phosphate (R01786, EC 2.7.1.1). Catalysed by hexokinase: hxk1 (NECHADRAFT_105821), glk1 (NECHADRAFT_36746), NECHADRAFT_91891.
2) alpha-D-Glucose 6-phosphate <=> D-Glucose 1-phosphate. D-Glucose 1-phosphate <=> alpha-D-Glucose 6-phosphate (R00959, EC 5.4.2.2). Catalysed by phosphoglucomutase: NECHADRAFT_30586.
3) D-Glucose 1-phosphate <=> UDP-glucose. UTP + D-Glucose 1-phosphate <=> Diphosphate + UDP-glucose (R00289, EC 2.7.7.9). Catalysed by UTP--glucose-1-phosphate uridylyltransferase: NECHADRAFT_65653.

GDP-Man biosynthesis, Man => GDP-Man (module M01015, complete in this genome)
1) D-Mannose => D-Mannose 6-phosphate. ATP + D-Mannose <=> ADP + D-Mannose 6-phosphate (R01326, EC 2.7.1.1). Catalysed by hexokinase: hxk1, glk1, NECHADRAFT_91891.
2) D-Mannose 6-phosphate <=> D-Mannose 1-phosphate (R01818, EC 5.4.2.8). Catalysed by phosphomannomutase: NECHADRAFT_68346.
3) D-Mannose 1-phosphate <=> GDP-mannose. GTP + D-Mannose 1-phosphate <=> Diphosphate + GDP-mannose (R00885, EC 2.7.7.13). Catalysed by mannose-1-phosphate guanylyltransferase: NECHADRAFT_67302, NECHADRAFT_91417.

UDP-Gal biosynthesis, Gal => UDP-Gal (module M00554, complete in this genome)
1) alpha-D-Galactose => alpha-D-Galactose 1-phosphate. ATP + alpha-D-Galactose <=> ADP + alpha-D-Galactose 1-phosphate (R01092, EC 2.7.1.6). Catalysed by galactokinase: NECHADRAFT_69905.
2) alpha-D-Galactose 1-phosphate <=> UDP-alpha-D-galactose. UDP-glucose + alpha-D-Galactose 1-phosphate <=> D-Glucose 1-phosphate + UDP-alpha-D-galactose (R00955, EC 2.7.7.12). Catalysed by UDPglucose--hexose-1-phosphate uridylyltransferase: NECHADRAFT_46822.

UDP-Galf biosynthesis, UDP-Glc => UDP-Galf (module M01004, complete in this genome)
1) UDP-glucose <=> UDP-alpha-D-galactose (R00291, EC 5.1.3.2). Catalysed by UDP-glucose 4-epimerase: NECHADRAFT_101231, NECHADRAFT_16178, NECHADRAFT_55529.
2) UDP-alpha-D-galactose <=> UDP-alpha-D-galactofuranose (R00505, EC 5.4.99.9). Catalysed by UDP-galactopyranose mutase: NECHADRAFT_100697, NECHADRAFT_68188.

UDP-Xyl/L-Ara biosynthesis, UDP-Glc => UDP-Xyl => UDP-L-Ala (module M00997, partly present)
1) UDP-glucose => UDP-glucuronate. UDP-glucose + H2O + 2 NAD+ <=> UDP-glucuronate + 2 NADH + 2 H+ (R00286, EC 1.1.1.22). Catalysed by UDPglucose 6-dehydrogenase: NECHADRAFT_104686.
2) UDP-glucuronate => UDP-D-xylose. UDP-glucuronate <=> UDP-D-xylose + CO2 (R01384, EC 4.1.1.35). Catalysed by UDP-glucuronate decarboxylase: NECHADRAFT_99466.
3) UDP-D-xylose <=> UDP-L-arabinose. Reaction R01473. No gene is listed for this step.

Further reactions
- N-Acetyl-alpha-D-galactosamine 1-phosphate <=> UDP-N-acetyl-D-galactosamine. UTP + N-Acetyl-alpha-D-galactosamine 1-phosphate <=> Diphosphate + UDP-N-acetyl-D-galactosamine (R10183, EC 2.7.7.83). Catalysed by UDP-N-acetylglucosamine/UDP-N-acetylgalactosamine diphosphorylase: NECHADRAFT_65819.
- D-Fructose 6-phosphate <=> D-Mannose 6-phosphate. D-Mannose 6-phosphate <=> D-Fructose 6-phosphate (R00772, EC 5.3.1.8). Catalysed by mannose-6-phosphate isomerase: NECHADRAFT_63158, NECHADRAFT_66909.
- D-Glucosamine 6-phosphate => D-Fructose 6-phosphate. D-Glucosamine 6-phosphate + H2O <=> D-Fructose 6-phosphate + Ammonia (R00765, EC 3.5.99.6). Catalysed by glucosamine-6-phosphate deaminase: NECHADRAFT_59124, NECHADRAFT_6276.
- UDP-N-acetyl-alpha-D-glucosamine => Chitin. UDP-N-acetyl-alpha-D-glucosamine + Chitin <=> UDP + Chitin (R02335, EC 2.4.1.16). Catalysed by chitin synthase: NECHADRAFT_102013, NECHADRAFT_106423, NECHADRAFT_123074, NECHADRAFT_123231, NECHADRAFT_32764, NECHADRAFT_44215, NECHADRAFT_49923, NECHADRAFT_52578, NECHADRAFT_61264, NECHADRAFT_69633, NECHADRAFT_79588.
- Chitin => N-Acetyl-D-glucosamine. Chitin + H2O <=> N-Acetyl-D-glucosamine + Chitin (R01206, EC 3.2.1.14). Catalysed by chitinase: NECHADRAFT_106084, NECHADRAFT_106207, NECHADRAFT_106591, NECHADRAFT_122567, NECHADRAFT_16652, NECHADRAFT_31166, NECHADRAFT_3212, NECHADRAFT_45570, NECHADRAFT_46346, NECHADRAFT_51570, NECHADRAFT_53983, NECHADRAFT_55178, NECHADRAFT_55194, NECHADRAFT_68934, NECHADRAFT_81104, NECHADRAFT_86897, NECHADRAFT_90287.
- N-Acetyl-D-glucosamine 6-phosphate => D-Glucosamine 6-phosphate. N-Acetyl-D-glucosamine 6-phosphate + H2O <=> D-Glucosamine 6-phosphate + Acetate (R02059, EC 3.5.1.25). Catalysed by N-acetylglucosamine-6-phosphate deacetylase: NECHADRAFT_122417, NECHADRAFT_67362.
- D-Glucosamine => D-Glucosamine 6-phosphate. ATP + D-Glucosamine <=> ADP + D-Glucosamine 6-phosphate (R01961, EC 2.7.1.1). Catalysed by hexokinase: hxk1, glk1, NECHADRAFT_91891.
- Chitin => Chitobiose. Chitin + H2O <=> Chitobiose + Chitin (R02334, EC 3.2.1.14). Catalysed by chitinase: NECHADRAFT_106084, NECHADRAFT_106207, NECHADRAFT_106591, NECHADRAFT_122567, NECHADRAFT_16652, NECHADRAFT_31166, NECHADRAFT_3212, NECHADRAFT_45570, NECHADRAFT_46346, NECHADRAFT_51570, NECHADRAFT_53983, NECHADRAFT_55178, NECHADRAFT_55194, NECHADRAFT_68934, NECHADRAFT_81104, NECHADRAFT_86897, NECHADRAFT_90287.
- Chitobiose => N-Acetyl-D-glucosamine. Chitobiose + H2O <=> 2 N-Acetyl-D-glucosamine (R00022, EC 3.2.1.52). Catalysed by beta-N-acetylhexosaminidase: NECHADRAFT_35408; hexosaminidase: NECHADRAFT_105798, NECHADRAFT_50509, NECHADRAFT_56740, NECHADRAFT_89921.
- N-Acetylmuramic acid 6-phosphate <=> N-Acetyl-D-glucosamine 6-phosphate. (R)-Lactate + N-Acetyl-D-glucosamine 6-phosphate <=> N-Acetylmuramic acid 6-phosphate + H2O (R08555, EC 4.2.1.126). Catalysed by N-acetylmuramic acid 6-phosphate etherase: NECHADRAFT_77467.
- alpha-D-Glucose 6-phosphate <=> beta-D-Fructose 6-phosphate (R02740, EC 5.3.1.9). Catalysed by glucose-6-phosphate isomerase: gpi1 (NECHADRAFT_123412).
- alpha-D-Glucose 6-phosphate <=> D-Fructose 6-phosphate (R13199, EC 5.3.1.9). Catalysed by glucose-6-phosphate isomerase: gpi1.
- 1,4-beta-D-Xylan => D-Xylose. D-Xylose + 1,4-beta-D-Xylan <=> 1,4-beta-D-Xylan + H2O (R01433, EC 3.2.1.37). Catalysed by xylan 1,4-beta-xylosidase: NECHADRAFT_40143.
- Arabinan => L-Arabinose. Arabinan + H2O <=> Arabinan + L-Arabinose (R01762, EC 3.2.1.55). Catalysed by alpha-L-arabinofuranosidase: NECHADRAFT_106349, NECHADRAFT_44713, NECHADRAFT_91575, NECHADRAFT_93118; non-reducing end alpha-L-arabinofuranosidase: NECHADRAFT_95359.
- D-Fructose => D-Fructose 6-phosphate. ATP + D-Fructose <=> ADP + D-Fructose 6-phosphate (R00760, EC 2.7.1.1). Catalysed by hexokinase: hxk1, glk1, NECHADRAFT_91891.

Compounds on the reference map, across all species
UDP-glucose; D-Glucose; UDP-N-acetyl-alpha-D-glucosamine; UDP-alpha-D-galactose; D-Fructose 6-phosphate; D-Fructose; GDP-mannose; D-Glucose 1-phosphate; N-Acetyl-D-glucosamine; D-Mannose; UDP-glucuronate; D-Xylose; UDP-D-xylose; D-Glucuronate; UDP-N-acetyl-D-galactosamine; D-Arabinose; L-Arabinose; alpha-D-Glucose; D-Mannose 6-phosphate; GDP-L-fucose; D-Glucosamine; D-Galacturonate; D-Glucosamine 6-phosphate; N-Acetyl-D-glucosamine 6-phosphate; GDP-glucose; alpha-D-Galactose 1-phosphate; Chitin; ADP-glucose; CDP-glucose; UDP-D-galacturonate; D-Mannose 1-phosphate; N-Acetyl-D-mannosamine; alpha-D-Glucose 6-phosphate; Pectin; Chitosan; dTDP-glucose; UDP-L-arabinose; GDP-D-mannuronate; alpha-D-Galactose; L-Fucose; UDP-N-acetylmuramate; N-Acetyl-D-galactosamine; UDP-N-acetyl-D-mannosamine; UDP-apiose; Chitobiose; D-Galactosamine; GDP-L-galactose; 1,4-beta-D-Xylan; Arabinan; N-Acetylmuramate; L-Fucose 1-phosphate; UDP-alpha-D-galactofuranose; alpha-D-Xylose 1-phosphate; beta-L-Arabinose 1-phosphate; 1-Phospho-alpha-D-galacturonate; N-Acetyl-D-mannosamine 6-phosphate; N-Acetyl-alpha-D-glucosamine 1-phosphate; UDP-N-acetyl-3-(1-carboxyvinyl)-D-glucosamine; D-Glucuronate 1-phosphate; D-Glucosaminide; alpha-D-Glucosamine 1-phosphate; N-Acetyl-D-galactosamine 6-phosphate; D-Galactosamine 6-phosphate; UDP-6-sulfoquinovose; GDP-L-gulose; alpha-D-Arabinopyranose 1-phosphate; N-Acetylmuramic acid 6-phosphate; GDP-D-arabinopyranose; N-Acetyl-alpha-D-galactosamine 1-phosphate; UDP-L-arabinofuranose; 1,6-Anhydro-N-acetyl-beta-muramate; N-Acetylmuramic acid alpha-1-phosphate; alpha-D-Galactosamine 1-phosphate

Modules complete in this genome
- UDP-Glc biosynthesis, Glc => UDP-Glc (M00549)
- UDP-Gal biosynthesis, Gal => UDP-Gal (M00554)
- UDP-GlcNAc biosynthesis, eukaryotes, Fru-6P => UDP-GlcNAc (M00892)
- UDP-Galf biosynthesis, UDP-Glc => UDP-Galf (M01004)
- GDP-Man biosynthesis, Man => GDP-Man (M01015)
- GDP-Man biosynthesis, Fru-6P => GDP-Man (M01000)

Related pathways
- Glycolysis / Gluconeogenesis; Pentose and glucuronate interconversions; Fructose and mannose metabolism; Galactose metabolism; Ascorbate and aldarate metabolism; Starch and sucrose metabolism; N-Glycan biosynthesis; Biosynthesis of various nucleotide sugars
